Aromatic Compounds Degradation, B Ketoadipate pathway in Thermogemmatispora carboxidivorans PM5
Subsystem of EMBL GEMs Thermogemmatispora carboxidivorans PM5, a genome-scale metabolic model of Thermogemmatispora carboxidivorans PM5. It holds 7 reactions and 3 genes.
The model file names no subsystems; reactions are grouped by the subsystem or pathway that their identifiers have in BiGG, VMH, KEGG or MetaCyc, so a group may be only a fragment of its pathway.

- H+ + Nicotinamide adenine dinucleotide - reduced + O2 + Benzoate -> Nicotinamide adenine dinucleotide + Cis-1,2-Dihydroxycyclohexa-3,5-diene-1-carboxylate in the cytosol. Benzoate 1,2-dioxygenase (EC 1.14.12.10), no gene assigned.
- Nicotinamide adenine dinucleotide + Cis-1,2-Dihydroxycyclohexa-3,5-diene-1-carboxylate -> CO2 + Nicotinamide adenine dinucleotide - reduced + Catechol in the cytosol. 1,2-dihydrodihydroxybenzoate dehydrogenase (EC 1.3.1.25), encoded by WP_052891345.1.
- O2 + 3,4-Dihydroxybenzoate -> 2 H+ + Cis,cis-Butadiene-1,2,4-tricarboxylate in the cytosol. Protocatechuate 3 4 dioxygenase (EC 1.13.11.3), no gene assigned.
- H+ + Cis,cis-Butadiene-1,2,4-tricarboxylate -> 4-Carboxymuconolactone in the cytosol. MUCCY kt (EC 5.5.1.2), encoded by WP_052889367.1.
- H+ + 4-Carboxymuconolactone -> CO2 + 5-Oxo-4,5-dihydrofuran-2-acetate in the cytosol. 4CMLCL kt (EC 4.1.1.44), no gene assigned.
- H2O + 5-Oxo-4,5-dihydrofuran-2-acetate -> H+ + 3-Oxoadipate in the cytosol. 3-oxoadipate enol-lactone hydrolase (EC 3.1.1.24), encoded by WP_052888009.1.
- Succinyl-CoA + 3-Oxoadipate -> 3-Oxoadipyl-CoA + Succinate in the cytosol. 3-oxoadipate CoA-transferase (EC 2.8.3.6), no gene assigned.